Peptidoglycan biosynthesis in Moheibacter sediminis

Class: Cell wall biogenesis. Proteins placed by automatic annotation (unreviewed entries).

Member: D-alanine--D-alanine ligase (EC 6.3.2.4). Genes: ddl (SAMN06296427_10890, A0A1W2C2S6)
  2 D-alanine + ATP = D-alanyl-D-alanine + ADP + phosphate + H(+) [RHEA:11224]
Member: UDP-N-acetylmuramate dehydrogenase (EC 1.3.1.98). Genes: murB (SAMN06296427_10487, A0A1W2AEE4), murB (SAMN06296427_1065, A0A1W2BBV7)
  UDP-N-acetyl-alpha-D-muramate + NADP(+) = UDP-N-acetyl-3-O-(1-carboxyvinyl)-alpha-D-glucosamine + NADPH + H(+) [RHEA:12248]
Member: glutamate racemase (EC 5.1.1.3). Genes: murI (SAMN06296427_104168, A0A1W2AHS8)
  L-glutamate = D-glutamate [RHEA:12813]
Member: UDP-N-acetylmuramoyl-L-alanine--D-glutamate ligase (EC 6.3.2.9). Genes: murD (SAMN06296427_11132, A0A1W2CRB8)
  UDP-N-acetyl-alpha-D-muramoyl-L-alanine + D-glutamate + ATP = UDP-N-acetyl-alpha-D-muramoyl-L-alanyl-D-glutamate + ADP + phosphate + H(+) [RHEA:16429]
Member: UDP-N-acetylglucosamine 1-carboxyvinyltransferase (EC 2.5.1.7). Genes: murA (SAMN06296427_10750, A0A1W2BQE9)
  phosphoenolpyruvate + UDP-N-acetyl-alpha-D-glucosamine = UDP-N-acetyl-3-O-(1-carboxyvinyl)-alpha-D-glucosamine + phosphate [RHEA:18681]
Member: UDP-N-acetylmuramate--L-alanine ligase (EC 6.3.2.8). Genes: murC (SAMN06296427_11129, A0A1W2CRF5)
  UDP-N-acetyl-alpha-D-muramate + L-alanine + ATP = UDP-N-acetyl-alpha-D-muramoyl-L-alanine + ADP + phosphate + H(+) [RHEA:23372]
Member: UDP-N-acetylmuramoyl-L-alanyl-D-glutamate--2,6-diaminopimelate ligase (EC 6.3.2.13). Genes: murE (SAMN06296427_11134, A0A1W2CT95)
  UDP-N-acetyl-alpha-D-muramoyl-L-alanyl-D-glutamate + meso-2,6-diaminopimelate + ATP = UDP-N-acetyl-alpha-D-muramoyl-L-alanyl-gamma-D-glutamyl-meso-2,6-diaminopimelate + ADP + phosphate + H(+) [RHEA:23676]
Member: peptidoglycan glycosyltransferase (EC 2.4.99.28). Genes: mtgA (SAMN06296427_102426, A0A1W1ZE17)
  [GlcNAc-(1->4)-Mur2Ac(oyl-L-Ala-gamma-D-Glu-L-Lys-D-Ala-D-Ala)](n)-di-trans,octa-cis-undecaprenyl diphosphate + beta-D-GlcNAc-(1->4)-Mur2Ac(oyl-L-Ala-gamma-D-Glu-L-Lys-D-Ala-D-Ala)-di-trans,octa-cis-undecaprenyl diphosphate = [GlcNAc-(1->4)-Mur2Ac(oyl-L-Ala-gamma-D-Glu-L-Lys-D-Ala-D-Ala)](n+1)-di-trans,octa-cis-undecaprenyl diphosphate + di-trans,octa-cis-undecaprenyl diphosphate + H(+) [RHEA:23708]
Member: UDP-N-acetylmuramoyl-tripeptide--D-alanyl-D-alanine ligase (EC 6.3.2.10). Genes: murF (SAMN06296427_103116, A0A1W1ZNP3)
  D-alanyl-D-alanine + UDP-N-acetyl-alpha-D-muramoyl-L-alanyl-gamma-D-glutamyl-meso-2,6-diaminopimelate + ATP = UDP-N-acetyl-alpha-D-muramoyl-L-alanyl-gamma-D-glutamyl-meso-2,6-diaminopimeloyl-D-alanyl-D-alanine + ADP + phosphate + H(+) [RHEA:28374]
Member: phospho-N-acetylmuramoyl-pentapeptide-transferase (EC 2.7.8.13). Genes: mraY (SAMN06296427_11133, A0A1W2CRF2)
  UDP-N-acetyl-alpha-D-muramoyl-L-alanyl-gamma-D-glutamyl-meso-2,6-diaminopimeloyl-D-alanyl-D-alanine + di-trans,octa-cis-undecaprenyl phosphate = di-trans,octa-cis-undecaprenyl diphospho-N-acetyl-alpha-D-muramoyl-L-alanyl-D-glutamyl-meso-2,6-diaminopimeloyl-D-alanyl-D-alanine + UMP [RHEA:28386]
Member: undecaprenyldiphospho-muramoylpentapeptide beta-N-acetylglucosaminyltransferase (EC 2.4.1.227). Genes: murG (SAMN06296427_11130, A0A1W2CRA8)
  di-trans,octa-cis-undecaprenyl diphospho-N-acetyl-alpha-D-muramoyl-L-alanyl-D-glutamyl-meso-2,6-diaminopimeloyl-D-alanyl-D-alanine + UDP-N-acetyl-alpha-D-glucosamine = di-trans,octa-cis-undecaprenyl diphospho-[N-acetyl-alpha-D-glucosaminyl-(1->4)]-N-acetyl-alpha-D-muramoyl-L-alanyl-D-glutamyl-meso-2,6-diaminopimeloyl-D-alanyl-D-alanine + UDP + H(+) [RHEA:31227]
